EMBL GEMs Thermanaerothrix daxensis GNS 1: Nucleotide Salvage Pathway
Organism: Thermanaerothrix daxensis GNS 1
85 reactions and 56 genes.
The model file names no subsystems; reactions are grouped by the subsystem or pathway that their identifiers have in BiGG, VMH, KEGG or MetaCyc, so a group may be only a fragment of its pathway.

1. Adenylate kinase, EC 2.7.4.3
   AMP + ATP ⇌ 2 ADP  (cytosol)
   Genes: WP_054520541.1

2. Adenosine kinase, EC 2.7.1.74
   Adenosine + ATP → ADP + AMP + H+  (cytosol)
   Genes: WP_054520203.1 or WP_054521136.1 or WP_054522447.1

3. ATP amine hydrolysis (spontaneous), EC 3.5.4.18
   ATP + H+ + H2O → ITP + Ammonium  (cytosol)
   Genes: none (spontaneous)

4. Nucleoside-triphosphatase (ITP), EC 3.6.1.5
   H2O + ITP → H+ + IDP + Phosphate  (cytosol)
   Genes: WP_054521962.1

5. Nucleoside triphosphate pyrophosphorylase (itp), EC 3.6.1.8
   H2O + ITP → H+ + IMP + Diphosphate  (cytosol)
   Genes: WP_054520316.1 or WP_054520550.1

6. Cytidylate kinase (CMP), EC 2.7.4.25
   ATP + CMP ⇌ ADP + CDP  (cytosol)
   Genes: WP_054522323.1

7. Nucleoside-diphosphate kinase (ATP:CDP), EC 2.7.4.6
   ATP + CDP ⇌ ADP + CTP  (cytosol)
   Genes: WP_054522227.1

8. Nucleoside-triphosphatase (CTP), EC 3.6.1.5
   CTP + H2O → CDP + H+ + Phosphate  (cytosol)
   Genes: WP_054521962.1

9. Pyruvate kinase(4), EC 2.7.1.40
   CDP + H+ + Phosphoenolpyruvate → CTP + Pyruvate  (cytosol)
   Genes: WP_054521157.1

10. Nucleoside triphosphate pyrophosphorylase (ctp), EC 3.6.1.8
   CTP + H2O → CMP + H+ + Diphosphate  (cytosol)
   Genes: WP_054520550.1 or WP_083461590.1

11. Ribonucleoside-diphosphate reductase (CDP), EC 1.17.4.1
   CDP + Reduced thioredoxin → DCDP + H2O + Oxidized thioredoxin  (cytosol)
   Genes: WP_054520832.1 or WP_054521673.1 or WP_083461721.1

12. Cytidylate kinase (dCMP), EC 2.7.4.25
   ATP + DCMP ⇌ ADP + DCDP  (cytosol)
   Genes: WP_054522323.1

13. Nucleoside-diphosphate kinase (ATP:dCDP), EC 2.7.4.6
   ATP + DCDP ⇌ ADP + DCTP  (cytosol)
   Genes: WP_054522227.1

14. DCTP deaminase, EC 3.5.4.13
   DCTP + H+ + H2O → DUTP + Ammonium  (cytosol)
   Genes: WP_054520979.1

15. Nucleoside-diphosphate kinase (ATP:dUDP), EC 2.7.4.6
   ATP + DUDP ⇌ ADP + DUTP  (cytosol)
   Genes: WP_054522227.1

16. Nucleoside triphosphate pyrophosphorylase (dctp), EC 3.6.1.65
   DCTP + H2O → DCMP + H+ + Diphosphate  (cytosol)
   Genes: WP_054520550.1 or WP_083461590.1

17. 5'-nucleotidase (dCMP), EC 3.1.3.89
   DCMP + H2O → Deoxycytidine + Phosphate  (cytosol)

18. Deoxycytidine deaminase, EC 3.5.4.5
   Deoxycytidine + H+ + H2O → Deoxyuridine + Ammonium  (cytosol)
   Genes: WP_054520401.1

19. Deoxyuridine kinase (ATP:Deoxyuridine), EC 2.7.1.21
   ATP + Deoxyuridine → ADP + DUMP + H+  (cytosol)
   Genes: WP_054520914.1

20. 5'-nucleotidase (dUMP), EC 3.1.3.89
   DUMP + H2O → Deoxyuridine + Phosphate  (cytosol)
   Genes: WP_054520510.1

21. Deoxyuridine phosphorylase, EC 2.4.2.4
   Deoxyuridine + Phosphate ⇌ 2-Deoxy-D-ribose 1-phosphate + Uracil  (cytosol)
   Genes: WP_054520776.1 or WP_054522111.1

22. Purine-nucleoside phosphorylase (Deoxyadenosine), EC 2.4.2.1
   Deoxyadenosine + Phosphate ⇌ 2-Deoxy-D-ribose 1-phosphate + Adenine  (cytosol)
   Genes: WP_054522111.1

23. Purine-nucleoside phosphorylase (Deoxyguanosine), EC 2.4.2.4
   Deoxyguanosine + Phosphate ⇌ 2-Deoxy-D-ribose 1-phosphate + Guanine  (cytosol)
   Genes: WP_054522111.1

24. Purine-nucleoside phosphorylase (Deoxyinosine), EC 2.4.2.4
   Deoxyinosine + Phosphate ⇌ 2-Deoxy-D-ribose 1-phosphate + Hypoxanthine  (cytosol)
   Genes: WP_054522111.1

25. Thymidine phosphorylase, EC 2.4.2.4
   Phosphate + Thymidine ⇌ 2-Deoxy-D-ribose 1-phosphate + Thymine  (cytosol)
   Genes: WP_054520776.1

26. Hypoxanthine dehydrogenase, EC 1.17.1.4
   H2O + Hypoxanthine + NAD+ → H+ + NADH + Xanthine  (cytosol)
   Genes: WP_054521498.1 or WP_054522262.1 or WP_083461791.1

27. Purine-nucleoside phosphorylase (Xanthosine), EC 2.4.2.1
   Phosphate + Xanthosine ⇌ Alpha-D-Ribose 1-phosphate + Xanthine  (cytosol)
   Genes: WP_054522111.1

28. Purine-nucleoside phosphorylase (Adenosine), EC 2.4.2.1
   Adenosine + Phosphate ⇌ Adenine + Alpha-D-Ribose 1-phosphate  (cytosol)
   Genes: WP_054522111.1

29. Adenine deaminase, EC 3.5.4.2
   Adenine + H+ + H2O → Hypoxanthine + Ammonium  (cytosol)
   Genes: WP_054520898.1

30. Hypoxanthine phosphoribosyltransferase (Hypoxanthine), EC 2.4.2.8
   Hypoxanthine + 5-Phospho-alpha-D-ribose 1-diphosphate → IMP + Diphosphate  (cytosol)
   Genes: WP_054520913.1 or WP_054522022.1

31. Purine-nucleoside phosphorylase (Inosine), EC 2.4.2.15
   Inosine + Phosphate ⇌ Hypoxanthine + Alpha-D-Ribose 1-phosphate  (cytosol)
   Genes: WP_054522111.1

32. Purine-nucleoside phosphorylase (Guanosine), EC 2.4.2.15
   Guanosine + Phosphate ⇌ Guanine + Alpha-D-Ribose 1-phosphate  (cytosol)
   Genes: WP_054522111.1

33. Guanine phosphoribosyltransferase, EC 2.4.2.8
   Guanine + 5-Phospho-alpha-D-ribose 1-diphosphate → GMP + Diphosphate  (cytosol)
   Genes: WP_054520913.1 or WP_054522022.1 or WP_054522396.1

34. Guanylate kinase (GMP:ATP), EC 2.7.4.8
   ATP + GMP ⇌ ADP + GDP  (cytosol)
   Genes: WP_054522685.1

35. 5'-nucleotidase (GMP), EC 3.1.3.5
   GMP + H2O → Guanosine + Phosphate  (cytosol)

36. Pyrimidine-nucleoside phosphorylase (uracil), EC 2.4.2.3
   Phosphate + Uridine ⇌ Alpha-D-Ribose 1-phosphate + Uracil  (cytosol)
   Genes: WP_054520151.1 or WP_054520776.1

37. Dihydrouracil dehydrogenase (NAD), EC 1.3.1.1
   5,6-dihydrouracil + NAD+ ⇌ H+ + NADH + Uracil  (cytosol)

38. Uracil phosphoribosyltransferase, EC 2.4.2.9
   5-Phospho-alpha-D-ribose 1-diphosphate + Uracil → Diphosphate + UMP  (cytosol)
   Genes: WP_054522148.1

39. 5'-nucleotidase (UMP), EC 3.1.3.5
   H2O + UMP → Phosphate + Uridine  (cytosol)
   Genes: WP_054520510.1

40. Uridine kinase  ATPUridine, EC 2.7.1.48
   ATP + Uridine → ADP + H+ + UMP  (cytosol)
   Genes: WP_054522336.1 or WP_054522506.1

41. UMP kinase, EC 2.7.4.4
   ATP + UMP ⇌ ADP + UDP  (cytosol)
   Genes: WP_054521430.1 or WP_054522323.1

42. Uridine kinase (GTP:Uridine), EC 2.7.1.48
   GTP + Uridine → GDP + H+ + UMP  (cytosol)
   Genes: WP_054522336.1 or WP_054522506.1

43. Adenine phosphoribosyltransferase, EC 2.4.2.8
   Adenine + 5-Phospho-alpha-D-ribose 1-diphosphate → AMP + Diphosphate  (cytosol)
   Genes: WP_054522022.1 or WP_054522396.1

44. Xanthine dehydrogenase, EC 1.17.1.4
   H2O + NAD+ + Xanthine → H+ + NADH + Urate  (cytosol)
   Genes: WP_054521498.1 or WP_054522262.1 or WP_083461791.1

45. Xanthine phosphoribosyltransferase, EC 2.4.2.8
   5-Phospho-alpha-D-ribose 1-diphosphate + Xanthine → Diphosphate + Xanthosine 5'-phosphate  (cytosol)
   Genes: WP_054521955.1 or WP_054522022.1

46. Thymidylate synthase, EC 2.1.1.45
   DUMP + 5,10-Methylenetetrahydrofolate → 7,8-Dihydrofolate + DTMP  (cytosol)
   Genes: WP_054522087.1

47. DTMP kinase, EC 2.7.4.9
   ATP + DTMP ⇌ ADP + DTDP  (cytosol)
   Genes: WP_054520761.1 or WP_054521787.1 or WP_083461675.1

48. Nucleoside-diphosphate kinase (ATP:dTDP), EC 2.7.4.6
   ATP + DTDP ⇌ ADP + DTTP  (cytosol)
   Genes: WP_054522227.1

49. Nucleoside triphosphate pyrophosphorylase (dttp), EC 3.6.1.19
   DTTP + H2O → DTMP + H+ + Diphosphate  (cytosol)
   Genes: WP_054520550.1

50. 5'-nucleotidase (dTMP), EC 3.1.3.89
   DTMP + H2O → Phosphate + Thymidine  (cytosol)
   Genes: WP_054520510.1

51. Thymidine kinase (ATP:thymidine), EC 2.7.1.21
   ATP + Thymidine → ADP + DTMP + H+  (cytosol)
   Genes: WP_054520914.1 or WP_083461675.1

52. Uridylate kinase (dUMP), EC 2.7.4.9
   ATP + DUMP ⇌ ADP + DUDP  (cytosol)
   Genes: WP_054521430.1 or WP_054521787.1 or WP_054522323.1 or WP_083461675.1

53. Diguanylate cyclase
   2 GTP → 2 Diphosphate + Cyclic diguanosine monophosphate  (cytosol)
   Genes: WP_054520481.1 or WP_054520608.1 or WP_054520994.1 or WP_054522056.1 or WP_054522057.1 or WP_054522259.1 or WP_054522540.1 or WP_054522575.1 or WP_054522662.1 or WP_054522666.1 or WP_083461584.1

54. GTP diphosphohydrolase, EC 3.6.1.5
   GTP + 2 H2O → GMP + 2 H+ + 2 Phosphate  (cytosol)
   Genes: WP_054522419.1

55. GTP amine hydrolysis (spontaneous)
   GTP + H+ + H2O → Ammonium + XTP  (cytosol)
   Genes: none (spontaneous)

56. Nucleoside triphosphate pyrophosphorylase (xtp), EC 3.6.1.66
   H2O + XTP → H+ + Diphosphate + Xanthosine 5'-phosphate  (cytosol)
   Genes: WP_054520316.1

57. Inosine hydrolase, EC 3.2.2.8
   H2O + Inosine → Hypoxanthine + D-Ribose  (cytosol)
   Genes: WP_054520861.1 or WP_054520873.1

58. Linear diguanylate phosphodiesterase
   H2O + 5-Phosphoguanylyl(3->5)guanosine → 2 GMP + H+  (cytosol)

59. Nucleoside-diphosphate kinase (ATP:GDP), EC 2.7.4.6
   ATP + GDP ⇌ ADP + GTP  (cytosol)
   Genes: WP_054522227.1

60. Nucleoside-diphosphate kinase (ATP:UDP), EC 2.7.4.6
   ATP + UDP ⇌ ADP + UTP  (cytosol)
   Genes: WP_054522227.1

61. Nucleoside triphosphate pyrophosphorylase (utp), EC 3.6.1.8
   H2O + UTP → H+ + Diphosphate + UMP  (cytosol)
   Genes: WP_054520550.1

62. Nicotinate-nucleotide adenylyltransferase, EC 2.7.7.18
   ATP + H+ + Nicotinate D-ribonucleotide ⇌ Deamino-NAD+ + Diphosphate  (cytosol)
   Genes: WP_054522373.1

63. 5'-nucleotidase (CMP), EC 3.1.3.91
   CMP + H2O → Cytidine + Phosphate  (cytosol)

64. Cytidine deaminase, EC 3.5.4.5
   Cytidine + H+ + H2O → Ammonium + Uridine  (cytosol)
   Genes: WP_054520401.1

65. ATP:cytidine 5'-phosphotransferase, EC 2.7.1.48
   ATP + Cytidine → ADP + CMP + H+  (cytosol)
   Genes: WP_054522506.1

66. Cytidine kinase (GTP), EC 2.7.1.48
   Cytidine + GTP → CMP + GDP + H+  (cytosol)
   Genes: WP_054522336.1 or WP_054522506.1

67. Nucleoside-triphosphatase (GTP), EC 3.6.5.6
   GTP + H2O → GDP + H+ + Phosphate  (cytosol)
   Genes: WP_054521962.1

68. Nucleoside triphosphate pyrophosphorylase (gtp), EC 3.6.1.8
   GTP + H2O → GMP + H+ + Diphosphate  (cytosol)
   Genes: WP_054520217.1 or WP_054520550.1

69. Nucleoside triphosphate pyrophosphorylase (atp), EC 3.6.1.8
   ATP + H2O → AMP + H+ + Diphosphate  (cytosol)
   Genes: WP_054520550.1

70. Pyruvate kinase(2), EC 2.7.1.40
   H+ + Phosphoenolpyruvate + UDP → Pyruvate + UTP  (cytosol)
   Genes: WP_054521157.1

71. Pyruvate kinase(3), EC 2.7.1.40
   GDP + H+ + Phosphoenolpyruvate → GTP + Pyruvate  (cytosol)
   Genes: WP_054521157.1

72. Ribonucleoside-diphosphate reductase (ADP), EC 1.17.4.1
   ADP + Reduced thioredoxin → DADP + H2O + Oxidized thioredoxin  (cytosol)
   Genes: WP_054520832.1 or WP_054521673.1 or WP_083461721.1

73. Deoxyadenylate kinase, EC 2.7.4.3
   ATP + DAMP ⇌ ADP + DADP  (cytosol)
   Genes: WP_054520541.1 or WP_054520912.1

74. Nucleoside-diphosphate kinase (ATP:dADP), EC 2.7.4.6
   ATP + DADP ⇌ ADP + DATP  (cytosol)
   Genes: WP_054522227.1

75. DATP amine hydrolysis (spontaneous)
   DATP + H+ + H2O → DITP + Ammonium  (cytosol)
   Genes: none (spontaneous)

76. Nucleoside triphosphate pyrophosphorylase (ditp), EC 3.6.1.66
   DITP + H2O → DIMP + H+ + Diphosphate  (cytosol)
   Genes: WP_054520316.1 or WP_054520550.1

77. 5'-nucleotidase (dIMP)
   DIMP + H2O → Deoxyinosine + Phosphate  (cytosol)

78. Nucleoside triphosphate pyrophosphorylase (datp), EC 3.6.1.19
   DATP + H2O → DAMP + H+ + Diphosphate  (cytosol)
   Genes: WP_054520550.1

79. Ribonucleoside-diphosphate reductase (GDP), EC 1.17.4.1
   GDP + Reduced thioredoxin → DGDP + H2O + Oxidized thioredoxin  (cytosol)
   Genes: WP_054520832.1 or WP_054521673.1 or WP_083461721.1

80. Deoxyguanylate kinase (dGMP:ATP), EC 2.7.4.8
   ATP + DGMP ⇌ ADP + DGDP  (cytosol)
   Genes: WP_054522685.1

81. Nucleoside-diphosphate kinase (ATP:dGDP), EC 2.7.4.6
   ATP + DGDP ⇌ ADP + DGTP  (cytosol)
   Genes: WP_054522227.1

82. Nucleoside triphosphate pyrophosphorylase (dgtp), EC 3.6.1.19
   DGTP + H2O → DGMP + H+ + Diphosphate  (cytosol)
   Genes: WP_054520217.1 or WP_054520550.1

83. Nucleoside triphosphate tripolyhydrolase, EC 3.1.5.1
   DGTP + H2O → Deoxyguanosine + Inorganic triphosphate  (cytosol)
   Genes: WP_054522307.1

84. Ribonucleoside-diphosphate reductase (UDP), EC 1.17.4.1
   Reduced thioredoxin + UDP → DUDP + H2O + Oxidized thioredoxin  (cytosol)
   Genes: WP_054520832.1 or WP_054521673.1 or WP_083461721.1

85. Xanthosine hydrolase, EC 3.2.2.1
   H2O + Xanthosine → D-Ribose + Xanthine  (cytosol)
   Genes: WP_054520861.1 or WP_054520873.1

Genes: WP_054520898.1, WP_054520541.1, WP_054520203.1, WP_054521136.1, WP_054522447.1, WP_054522022.1, WP_054522396.1, WP_054520401.1, WP_054522506.1, WP_054522336.1, WP_054522323.1, WP_054520912.1, WP_054520979.1, WP_054522685.1, WP_054520481.1, WP_054520608.1, WP_054520994.1, WP_054522056.1, WP_054522057.1, WP_054522259.1, WP_054522540.1, WP_054522575.1, WP_054522662.1, WP_054522666.1, WP_083461584.1, WP_054520761.1, WP_054521787.1, WP_083461675.1, WP_054520914.1, WP_054520776.1, WP_054522111.1, WP_054522419.1, WP_054520913.1, WP_054521498.1, WP_054522262.1, WP_083461791.1, WP_054520861.1, WP_054520873.1, WP_054522227.1, WP_054522373.1, WP_054520510.1, WP_054521962.1, WP_054520217.1, WP_054520550.1, WP_054520316.1, WP_083461590.1, WP_054522307.1, WP_054521157.1, WP_054520151.1, WP_054520832.1, WP_054521673.1, WP_083461721.1, WP_054522087.1, WP_054521430.1, WP_054522148.1, WP_054521955.1